MapMan bin: Solute transport > porins > outer membrane porin (OEP21)
Species: Beta vulgaris
Database: MapMan bin assignment (PLAZA 5.0)
Identifier: 24.4.2
Parent bin: Solute transport > porins

Genes assigned to this bin (1):
- EL10Ac1g01895
